EMBL GEMs Novosphingobium acidiphilum DSM 19966: Nitrogen metabolism
Organism: Novosphingobium acidiphilum DSM 19966
6 reactions and 8 genes.
The model file names no subsystems; reactions are grouped by the subsystem or pathway that their identifiers have in BiGG, VMH, KEGG or MetaCyc, so a group may be only a fragment of its pathway.

1. Allantoinase, EC 3.5.2.5
   Allantoin + H2O => Allantoate + H+  (cytosol)
   Genes: WP_028639693.1 or WP_028641948.1

2. Cyanate aminohydrolase, EC 4.2.1.104
   Cyanate + 3 H+ + Bicarbonate => 2 CO2 + Ammonium  (cytosol)
   Genes: WP_036520280.1

3. GLYCL 2, EC 2.1.2.10
   CO2 + 5,10-Methylenetetrahydrofolate + NADH + Ammonium => Glycine + NAD+ + 5,6,7,8-Tetrahydrofolate  (cytosol)
   Genes: WP_028640525.1 or WP_028641726.1 or WP_028642122.1

4. Carboxylic acid dissociation
   CO2 + H2O <=> Carbonic acid  (cytosol)
   Genes: WP_028640190.1

5. Nitrate reductase (Menaquinol-8) (periplasm), EC 1.7.99.4
   Menaquinol 8 [cytosol] + Nitrate [periplasm] => Menaquinone 8 [cytosol] + H2O [periplasm] + Nitrite [periplasm]

6. Ureidoglycolate hydrolase, EC 3.5.3.19
   2 H+ + H2O + (-)-Ureidoglycolate => CO2 + Glyoxylate + 2 Ammonium  (cytosol)
   Genes: WP_084600975.1

Genes: WP_028639693.1, WP_028641948.1, WP_036520280.1, WP_028640525.1, WP_028641726.1, WP_028642122.1, WP_028640190.1, WP_084600975.1